MapMan bin: RNA processing > mRNA sequestration > mRNA-binding regulatory factor (RBP45/47)
Species: Vanilla planifolia
Database: MapMan bin assignment (PLAZA 5.0)
Identifier: 16.8.4
Parent bin: RNA processing > mRNA sequestration

Genes assigned to this bin (10):
HPP92_002216, HPP92_005831, HPP92_005912, HPP92_006294, HPP92_006315, HPP92_010954, HPP92_016294, HPP92_024152, HPP92_024194, HPP92_028294
